Carbohydrate Metabolism in Pantoea stewartii
Subsystem of Pantoea.stewartii_4_model (LanCong07/maize), a genome-scale metabolic model of Pantoea stewartii. It holds 3 reactions.
The model file names no subsystems; reactions are grouped by the subsystem or pathway that their identifiers have in BiGG, VMH, KEGG or MetaCyc, so a group may be only a fragment of its pathway.

1. Arabino-3-hexulose-6-P Isomerase (AH6PI)
   D-Fructose 6-phosphate → Arabino-3-hexulose-6-P  (cytosol)

2. Ribulose-5-P Synthetase (RU5PS)
   Arabino-3-hexulose-6-P → Formaldehyde + D-Ribulose 5-phosphate  (cytosol)

3. Ribokinase reversible (RBK2)
   ATP + D-Ribose → ADP + Alpha-D-Ribose 5-phosphate + H+  (cytosol)